Phosphate and sulfur in Kluyvera ascorbata ATCC 33433
Subsystem of EMBL GEMs Kluyvera ascorbata ATCC 33433, a genome-scale metabolic model of Kluyvera ascorbata ATCC 33433. It holds 4 reactions and 2 genes.
The model file names no subsystems; reactions are grouped by the subsystem or pathway that their identifiers have in BiGG, VMH, KEGG or MetaCyc, so a group may be only a fragment of its pathway.

reaction | equation | compartment | EC | gene rule | PMID
FmnRD dependent monooxygenase  methanesulfonate | Methanesulfonate + O2 + Flavin mononucleotide reduced → Formaldehyde + FMN + H+ + H2O + Sulfite | cytosol | - | WP_035894596.1 | -
Sulfite reductase  NADPH2 | 4 H+ + 3 NADPH + Sulfite → 3 H2O + Hydrogen sulfide + 3 NADP+ | cytosol | 1.8.1.2 | WP_035893631.1 | -
FMN dependent monooxygenase  hexanesulfonate | O2 + Flavin mononucleotide reduced + Hexanesulfonate → FMN + H+ + H2O + Sulfite + Hexanal | cytosol | - | WP_035894596.1 | -
FMN dependent monooxygenase  taurine | O2 + Taurine + Flavin mononucleotide reduced → FMN + H+ + H2O + Sulfite + Aminoacetaldehyde | cytosol | - | WP_035894596.1 | -